A KEGG organism pathway
Organism: Geotalea uraniireducens (Prokaryotes > Bacteria > Thermodesulfobacteriota > Geotalea)
Projected from a reference pathway through KEGG orthologs, so not all of it need apply to this organism.

[Reaction sequence 1]
1) Pyruvate + Thiamin diphosphate => 2-(alpha-Hydroxyethyl)thiamine diphosphate. Pyruvate + Thiamin diphosphate <=> 2-(alpha-Hydroxyethyl)thiamine diphosphate + CO2 (R00014, EC 1.2.4.1). Catalysed by pyruvate dehydrogenase E1 component subunit alpha: Gura_1266, Gura_1609, Gura_2900; pyruvate dehydrogenase E1 component subunit beta: Gura_1610, Gura_2899, Gura_1267.
2) 2-(alpha-Hydroxyethyl)thiamine diphosphate + Enzyme N6-(lipoyl)lysine <=> [Dihydrolipoyllysine-residue acetyltransferase] S-acetyldihydrolipoyllysine + Thiamin diphosphate (R03270, EC 1.2.4.1). Catalysed by pyruvate dehydrogenase E1 component subunit alpha: Gura_1266, Gura_1609, Gura_2900; pyruvate dehydrogenase E1 component subunit beta: Gura_1610, Gura_2899, Gura_1267.
3) [Dihydrolipoyllysine-residue acetyltransferase] S-acetyldihydrolipoyllysine => Acetyl-CoA + Enzyme N6-(dihydrolipoyl)lysine. Acetyl-CoA + Enzyme N6-(dihydrolipoyl)lysine <=> CoA + [Dihydrolipoyllysine-residue acetyltransferase] S-acetyldihydrolipoyllysine (R02569, EC 2.3.1.12). Catalysed by pyruvate dehydrogenase E2 component (dihydrolipoyllysine-residue acetyltransferase): Gura_1268, Gura_1611, Gura_2898.
Alternative to steps 1-3: Pyruvate => Acetyl-CoA. Pyruvate + CoA + NAD+ <=> Acetyl-CoA + CO2 + NADH + H+ (R00209, EC 1.2.1.104). Catalysed by pyruvate dehydrogenase E1 component subunit alpha: Gura_1266, Gura_1609, Gura_2900; pyruvate dehydrogenase E1 component subunit beta: Gura_1610, Gura_2899, Gura_1267; dihydrolipoyl dehydrogenase: Gura_1264; pyruvate dehydrogenase E2 component (dihydrolipoyllysine-residue acetyltransferase): Gura_1268, Gura_1611, Gura_2898. Alternatively: 2 Reduced ferredoxin + Acetyl-CoA + CO2 + 2 H+ <=> 2 Oxidized ferredoxin + Pyruvate + CoA (R01196, EC 1.2.7.1). Catalysed by pyruvate-ferredoxin/flavodoxin oxidoreductase: Gura_3483, Gura_4330. Alternatively: Pyruvate + CoA + Oxidized flavodoxin <=> Acetyl-CoA + CO2 + Reduced flavodoxin (R10866, EC 1.2.8.1). Catalysed by pyruvate-ferredoxin/flavodoxin oxidoreductase: Gura_3483, Gura_4330.
4) Enzyme N6-(dihydrolipoyl)lysine <=> Enzyme N6-(lipoyl)lysine. Enzyme N6-(dihydrolipoyl)lysine + NAD+ <=> Enzyme N6-(lipoyl)lysine + NADH + H+ (R07618, EC 1.8.1.4). Catalysed by dihydrolipoyl dehydrogenase: Gura_1264.

[Reaction sequence 2]
1) Octanoyl-[acp] => [Lipoyl-carrier protein E2]-N6-octanoyl-L-lysine. Octanoyl-[acp] + Lipoyl-carrier protein E2 <=> [Lipoyl-carrier protein E2]-N6-octanoyl-L-lysine + Acyl-carrier protein (R12427, EC 2.3.1.181). Catalysed by lipoyl(octanoyl) transferase: Gura_1269.
2) [Lipoyl-carrier protein E2]-N6-octanoyl-L-lysine => Enzyme N6-(dihydrolipoyl)lysine. [Lipoyl-carrier protein E2]-N6-octanoyl-L-lysine + [Fe-S] cluster scaffold protein carrying a [4Fe-4S]2+ cluster + 2 S-Adenosyl-L-methionine + 2 Reduced [2Fe-2S] ferredoxin + 8 H+ <=> Enzyme N6-(dihydrolipoyl)lysine + [Fe-S] cluster scaffold protein + 2 Hydrogen sulfide + 4 Fe2+ + 2 L-Methionine + 2 5'-Deoxyadenosine + 2 Oxidized [2Fe-2S] ferredoxin (R12423, EC 2.8.1.8). Catalysed by lipoyl synthase: Gura_0399.
3) From the substrate of step 1: Octanoyl-[acp] => [Glycine cleavage system H]-N6-octanoyl-L-lysine. Octanoyl-[acp] + Glycine cleavage system H <=> [Glycine cleavage system H]-N6-octanoyl-L-lysine + Acyl-carrier protein (R12428, EC 2.3.1.181). Catalysed by lipoyl(octanoyl) transferase: Gura_1269; lipoyl(octanoyl) transferase: Gura_0396.
4) [Glycine cleavage system H]-N6-octanoyl-L-lysine => Dihydrolipoylprotein. [Glycine cleavage system H]-N6-octanoyl-L-lysine + [Fe-S] cluster scaffold protein carrying a [4Fe-4S]2+ cluster + 2 S-Adenosyl-L-methionine + 2 Reduced [2Fe-2S] ferredoxin + 8 H+ <=> Dihydrolipoylprotein + [Fe-S] cluster scaffold protein + 2 Hydrogen sulfide + 4 Fe2+ + 2 L-Methionine + 2 5'-Deoxyadenosine + 2 Oxidized [2Fe-2S] ferredoxin (R12424, EC 2.8.1.8). Catalysed by lipoyl synthase: Gura_0399.

[Reaction sequence 3]
1) Glycine + Lipoylprotein <=> [Protein]-S8-aminomethyldihydrolipoyllysine + CO2 (R03425, EC 1.4.4.2). Catalysed by glycine cleavage system P protein (glycine dehydrogenase) subunit 1: Gura_0337; glycine cleavage system P protein (glycine dehydrogenase) subunit 2: Gura_0336.
2) [Protein]-S8-aminomethyldihydrolipoyllysine + Tetrahydrofolate <=> Dihydrolipoylprotein + 5,10-Methylenetetrahydrofolate + Ammonia (R04125, EC 2.1.2.10). Catalysed by glycine cleavage system T protein (aminomethyltransferase): Gura_0339.
3) Dihydrolipoylprotein <=> Lipoylprotein. Dihydrolipoylprotein + NAD+ <=> Lipoylprotein + NADH + H+ (R03815, EC 1.8.1.4). Catalysed by dihydrolipoyl dehydrogenase: Gura_1264.
4) From the substrate of step 2: Glycine + Tetrahydrofolate => Ammonia + 5,10-Methylenetetrahydrofolate. Glycine + Tetrahydrofolate + NAD+ <=> 5,10-Methylenetetrahydrofolate + Ammonia + CO2 + NADH + H+ (R01221, EC 1.4.1.27). Catalysed by glycine cleavage system P protein (glycine dehydrogenase) subunit 1: Gura_0337; glycine cleavage system P protein (glycine dehydrogenase) subunit 2: Gura_0336; dihydrolipoyl dehydrogenase: Gura_1264; glycine cleavage system T protein (aminomethyltransferase): Gura_0339; glycine cleavage system H protein: Gura_1827, Gura_0338.

[Further reactions]
2-Oxoglutarate + Thiamin diphosphate => 3-Carboxy-1-hydroxypropyl-ThPP. 2-Oxoglutarate + Thiamin diphosphate <=> 3-Carboxy-1-hydroxypropyl-ThPP + CO2 (R00621, EC 1.2.4.2). Catalysed by 2-oxoglutarate dehydrogenase E1 component: Gura_1260.
3-Carboxy-1-hydroxypropyl-ThPP + Enzyme N6-(lipoyl)lysine <=> [Dihydrolipoyllysine-residue succinyltransferase] S-succinyldihydrolipoyllysine + Thiamin diphosphate (R03316, EC 1.2.4.2). Catalysed by 2-oxoglutarate dehydrogenase E1 component: Gura_1260.
[Dihydrolipoyllysine-residue succinyltransferase] S-glutaryldihydrolipoyllysine => Enzyme N6-(dihydrolipoyl)lysine + Glutaryl-CoA. Glutaryl-CoA + Enzyme N6-(dihydrolipoyl)lysine <=> CoA + [Dihydrolipoyllysine-residue succinyltransferase] S-glutaryldihydrolipoyllysine (R02571, EC 2.3.1.61). Catalysed by 2-oxoglutarate dehydrogenase E2 component (dihydrolipoamide succinyltransferase): Gura_1261.
[Dihydrolipoyllysine-residue succinyltransferase] S-succinyldihydrolipoyllysine => Succinyl-CoA + Enzyme N6-(dihydrolipoyl)lysine. Succinyl-CoA + Enzyme N6-(dihydrolipoyl)lysine <=> CoA + [Dihydrolipoyllysine-residue succinyltransferase] S-succinyldihydrolipoyllysine (R02570, EC 2.3.1.61). Catalysed by 2-oxoglutarate dehydrogenase E2 component (dihydrolipoamide succinyltransferase): Gura_1261.

Name of this pathway: Lipoic acid metabolism - Geotalea uraniireducens
KEGG pathway gur00785
Class: Metabolism > Metabolism of cofactors and vitamins

[Modules complete in this genome]
Glycine cleavage system (M00621)
Pyruvate oxidation, pyruvate => acetyl-CoA (M00307)
Lipoic acid biosynthesis, plants and bacteria, octanoyl-ACP => dihydrolipoyl-E2/H (M00881)
